A KEGG organism pathway
Organism: Serratia ureilytica (Prokaryotes > Bacteria > Enterobacteria > Serratia)
Genes are placed on KEGG's reference pathway by orthology. The organism may not use every step.

Reaction sequence 1
Step 1: D-Glucose 1-phosphate => dTDP-glucose. dTTP + D-Glucose 1-phosphate <=> Diphosphate + dTDP-glucose (R02328, EC 2.7.7.24). Catalysed by glucose-1-phosphate thymidylyltransferase: rfbA (J0X03_23205).
Step 2: dTDP-glucose => dTDP-4-oxo-6-deoxy-D-glucose. dTDP-glucose <=> dTDP-4-oxo-6-deoxy-D-glucose + H2O (R06513, EC 4.2.1.46). Catalysed by dTDP-glucose 4,6-dehydratase: rffG (J0X03_23210).
Step 3: dTDP-4-oxo-6-deoxy-D-glucose <=> dTDP-4-dehydro-beta-L-rhamnose (R06514, EC 5.1.3.13). Catalysed by dTDP-4-dehydrorhamnose 3,5-epimerase: rfbC (J0X03_15830).
Step 4: dTDP-4-dehydro-beta-L-rhamnose => dTDP-L-rhamnose. dTDP-L-rhamnose + NADP+ <=> dTDP-4-dehydro-beta-L-rhamnose + NADPH + H+ (R02777, EC 1.1.1.133). Catalysed by dTDP-4-dehydrorhamnose reductase: rfbD (J0X03_15825).

Name of this pathway: Polyketide sugar unit biosynthesis - Serratia ureilytica
KEGG pathway suri00523
Class: Metabolism > Metabolism of terpenoids and polyketides

Modules complete in this genome
  dTDP-L-Rha biosynthesis, Glc-1P => dTDP-L-Rha (M00793)
